Organism: Bremerella alba. Proteins placed by automatic annotation (unreviewed entries).

Sub-pathway: S-adenosyl-L-methionine from L-methionine
Step 1 of 1: methionine adenosyltransferase (EC 2.5.1.6). Genes: metK (HOV93_36860, A0A7V9A8H4)
  L-methionine + ATP + H2O = S-adenosyl-L-methionine + phosphate + diphosphate [RHEA:21080]

Pathway: S-adenosyl-L-methionine biosynthesis (amino-acid biosynthesis) in Bremerella alba.
